XMP biosynthesis via de novo pathway in Mucor saturninus

Class: Purine metabolism. Proteins placed by automatic annotation (unreviewed entries).

Sub-pathway: XMP from IMP
Step 1 of 1: IMP dehydrogenase (EC 1.1.1.205). Genes: INT47_008683 (A0A8H7RJU9), INT47_000423 (A0A8H7UX82)
  IMP + NAD(+) + H2O = XMP + NADH + H(+) [RHEA:11708]
